Organism: Chryseobacterium populi. Proteins placed by automatic annotation (unreviewed entries).

Sub-pathway: CTP from cytidine
Step 1 of 3: uridine/cytidine kinase (EC 2.7.1.48). Genes: PMI13_02820 (J2JRP6)
  cytidine + ATP = CMP + ADP + H(+) [RHEA:24674]
  uridine + ATP = UMP + ADP + H(+) [RHEA:16825]

Pathway: CTP biosynthesis via salvage pathway (pyrimidine metabolism) in Chryseobacterium populi.
